Organism: Devosia soli. Proteins placed by automatic annotation (unreviewed entries).

Sub-pathway: pyridoxal 5'-phosphate from pyridoxine 5'-phosphate
Step 1 of 1: pyridoxal 5'-phosphate synthase (EC 1.4.3.5). Genes: pdxH (VW35_17990, A0A0F5L2M1)
  pyridoxine 5'-phosphate + O2 = pyridoxal 5'-phosphate + H2O2 [RHEA:15149]
  pyridoxamine 5'-phosphate + O2 + H2O = pyridoxal 5'-phosphate + H2O2 + NH4(+) [RHEA:15817]

Pathway: pyridoxal 5'-phosphate salvage (cofactor metabolism) in Devosia soli.
